4-aminobutanoate degradation in Nakaseomyces glabratus CBS 138

Class: Amino-acid degradation. Proteins placed by automatic annotation (unreviewed entries).

Member: succinate-semialdehyde dehydrogenase (NAD(+)) (EC 1.2.1.24); succinate-semialdehyde dehydrogenase [NAD(P)(+)] (EC 1.2.1.16); succinate-semialdehyde dehydrogenase (NADP(+)) (EC 1.2.1.79). Genes: CAGL0C04191g (F2Z679)
  succinate semialdehyde + NAD(+) + H2O = succinate + NADH + 2 H(+) [RHEA:13217]
  succinate semialdehyde + NADP(+) + H2O = succinate + NADPH + 2 H(+) [RHEA:13213]
